A KEGG organism pathway
Organism: Actinomadura sp. WMMB 499 (Prokaryotes > Bacteria > Actinomycetota > Actinomadura)
Genes are placed on KEGG's reference pathway by orthology. The organism may not use every step.

## Genes
secA (F7P10_25770): preprotein translocase subunit SecA [K03070; EC 7.4.2.8]
F7P10_08910: preprotein translocase subunit SecB [K03071]
secD (F7P10_40205): protein translocase subunit SecD [K03072]
secE (F7P10_24820): preprotein translocase subunit SecE [K03073]
secF (F7P10_40210): protein translocase subunit SecF [K03074]
secG (F7P10_01445): preprotein translocase subunit SecG [K03075]
secY (F7P10_25090): preprotein translocase subunit SecY [K03076]
F7P10_27325: preprotein translocase subunit SecY [K03076]
F7P10_33835: signal recognition particle protein [K03106; EC 3.6.5.4]
ftsY (F7P10_33815): signal recognition particle-docking protein FtsY [K03110]
tatA (F7P10_00585): twin-arginine translocase TatA/TatE family subunit [K03116]
F7P10_31385: sec-independent protein translocase protein TatB [K03117]
tatC (F7P10_00580): twin-arginine translocase subunit TatC [K03118]
yajC (F7P10_40200): preprotein translocase subunit YajC [K03210]
yidC (F7P10_20570): membrane protein insertase YidC [K03217]
secD (F7P10_35630): protein translocase subunit SecD [K12257]

The pathway described above: Bacterial secretion system - Actinomadura sp. WMMB 499
KEGG pathway actw03070
Class: Environmental Information Processing > Membrane transport

Gram-negative bacteria secrete a wide range of proteins whose functions include biogenesis of organelles, such as pilli and flagella, nutrient acquisition, virulence, and efflux of drugs and other toxins. Six distinct secretion systems have been shown to mediate protein export through the inner and outer membranes of Gram-negative bacteria. These pathways are highly conserved throughout the Gram-negative bacterial species. In Gram-positive bacteria, secreted proteins are commonly translocated across the single membrane by the Sec pathway or the two-arginine (Tat) pathway.
